A KEGG organism pathway
Organism: Parus major (Great Tit) (Eukaryotes > Animals > Birds > Passeriformes)
Derived from the reference map by orthology, which does not show that the pathway is active here.

Interactions and regulation (reference wiring, genes placed by orthology)
* PTCH1/PTCH2 inhibits SMO.
* GPR161 activates 3',5'-Cyclic AMP.
* 3',5'-Cyclic AMP activates PRKACB.
* PRKACB binds CSNK1A1 group (CSNK1A1, CSNK1G1, CSNK1G2, CSNK1G3, CSNK1D, CSNK1E) and GSK3B.
* PRKACB activates GLI1/GLI2/GLI3 by phosphorylation.
* GLI1/GLI2/GLI3 binds SUFU and KIF7.
* IHH/DHH/SHH binds DISP1.
* HHATL inhibits HHAT.
* IQCE binds the complex of EFCAB7 + EVC/EVC2.
* The complex of ARRB1 + KIF3A activates GLI1/GLI2/GLI3.
* KIF3A binds ARRB1.
* ARRB1 binds GPR161.
* HHIP inhibits IHH/DHH/SHH.
* IHH/DHH/SHH activates PTCH1/PTCH2 and GAS1 group (GAS1, LRP2, BOC, CDON).
* PTCH1/PTCH2 binds GAS1 group.
* MGRN1 inhibits SMO.
* MOSMO inhibits SMO.
* EVC/EVC2 binds SMO.
* SMO inhibits PRKACB.
* SMO binds ARRB1.
* GRK2/GRK3 binds CSNK1A1 group.
* GRK2/GRK3 activates SMO.
* CSNK1A1 group activates SMO by phosphorylation.
* GLI1/GLI2/GLI3 represses expression of GLI1/GLI2/GLI3, PTCH1/PTCH2, HHIP, CCND1/CCND2 and BCL2.
* CUL1 binds FBXW11/BTRC.
* The complex of CUL1 + FBXW11/BTRC ubiquitinates GLI1/GLI2/GLI3.
* SMURF1/SMURF2 ubiquitinates PTCH1/PTCH2.
* The complex of CUL3 + SPOP/SPOPL ubiquitinates SUFU.
* CUL3 binds SPOP/SPOPL.
* The complex of SPOP/SPOPL + CUL3 ubiquitinates GLI1/GLI2/GLI3.
* GLI1/GLI2/GLI3 induces expression of GLI1/GLI2/GLI3, PTCH1/PTCH2, HHIP, CCND1/CCND2 and BCL2.

Genes
* PTCH1 (107198215): protein patched homolog 1 [K06225]
* PTCH2 (107208460): protein patched homolog 2 [K11101]
* SMO (107204116): smoothened homolog [K06226]
* GPR161 (107213242): G-protein coupled receptor 161 isoform X1 [K08439]
* PRKACB (107208204): cAMP-dependent protein kinase catalytic subunit beta isoform X1 [K04345; EC 2.7.11.11]
* CSNK1A1 (107210688): casein kinase I isoform X1 [K08957; EC 2.7.11.1]
* CSNK1G1 (107209530): casein kinase I isoform X1 [K08958; EC 2.7.11.1]
* CSNK1G2 (107215584): casein kinase I isoform X2 [K08958; EC 2.7.11.1]
* CSNK1G3 (107216382): casein kinase I isoform X1 [K08958; EC 2.7.11.1]
* CSNK1D (107212313): casein kinase I isoform X2 [K08959; EC 2.7.11.1]
* CSNK1E (107204492): casein kinase I [K08960; EC 2.7.11.1]
* GSK3B (107205227): glycogen synthase kinase-3 beta isoform X1 [K03083; EC 2.7.11.26]
* GLI1 (107198597): zinc finger protein GLI1 [K16797]
* GLI2 (107207804): zinc finger protein GLI2 [K16798]
* GLI3 (107200439): transcriptional activator GLI3 isoform X1 [K06230]
* SUFU (107206914): suppressor of fused homolog isoform X1 [K06229]
* KIF7 (107209449): kinesin-like protein KIF7 isoform X1 [K18806]
* HHIP (107203531): hedgehog-interacting protein [K06231]
* CCND1 (107205992): G1/S-specific cyclin-D1 isoform X1 [K04503]
* CCND2 (107204709): G1/S-specific cyclin-D2 isoform X1 [K10151]
* BCL2 (107200701): apoptosis regulator Bcl-2 [K02161]
* CUL1 (107200314): cullin-1 isoform X1 [K03347]
* FBXW11 (107198553): F-box/WD repeat-containing protein 11 isoform X1 [K03362]
* BTRC (107206950): F-box/WD repeat-containing protein 1A isoform X1 [K03362]
* HHAT (107201848): protein-cysteine N-palmitoyltransferase HHAT isoform X1 [K24678; EC 2.3.1.-]
* HHATL (107215112): protein-cysteine N-palmitoyltransferase HHAT-like protein isoform X2 [K24679]
* SHH (107201071): sonic hedgehog protein [K11988]
* IHH (107207183): indian hedgehog protein [K11989]
* DHH (107198562): desert hedgehog protein [K11990]
* DISP1 (107202158): protein dispatched homolog 1 isoform X1 [K24680]
* SCUBE2 (107206436): signal peptide, CUB and EGF-like domain-containing protein 2 [K24706]
* BOC (107210725): brother of CDO isoform X1 [K20020]
* CDON (107214422): cell adhesion molecule-related/down-regulated by oncogenes [K20033]
* GAS1 (107198486): growth arrest-specific protein 1 [K06232]
* LRP2 (107207350): low-density lipoprotein receptor-related protein 2 isoform X1 [K06233]
* MOSMO (107211278): modulator of smoothened protein isoform X2 [K23663]
* MGRN1 (107211280): E3 ubiquitin-protein ligase MGRN1 isoform X2 [K10604; EC 2.3.2.27]
* SMURF1 (107211273): E3 ubiquitin-protein ligase SMURF1 isoform X1 [K04678; EC 2.3.2.26]
* SMURF2 (107212332): E3 ubiquitin-protein ligase SMURF2 [K04678; EC 2.3.2.26]
* GRK2 (107205270): beta-adrenergic receptor kinase 1 isoform X1 [K00910; EC 2.7.11.15]
* GRK3 (107211779): beta-adrenergic receptor kinase 2 [K00910; EC 2.7.11.15]
* EVC (107203086): ellis-van Creveld syndrome protein isoform X1 [K19605]
* EVC2 (107203085): limbin isoform X1 [K19608]
* EFCAB7 (107208266): EF-hand calcium-binding domain-containing protein 7 [K23852]
* IQCE (107211248): IQ domain-containing protein E isoform X1 [K24677]
* ARRB1 (107207016): beta-arrestin-1 isoform X1 [K04439]
* KIF3A (107210773): kinesin-like protein KIF3A isoform X1 [K10394]
* CUL3 (107208851): cullin-3 [K03869]
* SPOP (107198670): speckle-type POZ protein [K10523]
* SPOPL (107207594): speckle-type POZ protein-like [K10523]

The pathway described above: Hedgehog signaling pathway - Parus major (Great Tit)
KEGG pathway pmaj04340
Class: Environmental Information Processing > Signal transduction

The Hedgehog (Hh) signaling pathway has numerous roles in the control of cell proliferation, tissue patterning, stem cell maintenance and development. The primary cilium is an important center for transduction of the Hedgehog signal in vertebrates. In Hh's absence, the Ptch receptor localizes to the cilium, where it inhibits Smo activation. Gli proteins are phosphorylated by PKA, CKI and GSK3B and partially degraded into truncated Gli repressor form (GliR) that suppresses Hh target gene transcription in the nucleus. In Hh's presence, Ptch disappears from the cilium, and activated Smo contributes to the translocation of the protein complex Gli, Sufu, Kif7 to ciliary tip, where Gli dissociates from the negative regulator Sufu. The production of Gli activator form (GliA) occurs and the increased nuclear accumulation of GliA results in activation transcription of Hh target genes.
